EMBL GEMs Rhodococcus triatomae DSM 44892: Purine and Pyrimidine Biosynthesis
Organism: Rhodococcus triatomae DSM 44892
21 reactions and 22 genes.
The model file names no subsystems; reactions are grouped by the subsystem or pathway that their identifiers have in BiGG, VMH, KEGG or MetaCyc, so a group may be only a fragment of its pathway.

- L-Aspartate + GTP + IMP -> N6-(1,2-Dicarboxyethyl)-AMP + GDP + 2 H+ + Phosphate in the cytosol. Adenylosuccinate synthase (EC 6.3.4.4), encoded by WP_072739365.1.
- N6-(1,2-Dicarboxyethyl)-AMP <-> AMP + Fumarate in the cytosol. Adenylsuccinate lyase (EC 4.3.2.2), encoded by WP_072736184.1.
- (S)-2-[5-Amino-1-(5-phospho-D-ribosyl)imidazole-4-carboxamido]succinate <-> 5-Amino-1-(5-Phospho-D-ribosyl)imidazole-4-carboxamide + Fumarate in the cytosol. Adenylosuccinate lyase (EC 4.3.2.2), encoded by WP_072736184.1.
- 10-Formyltetrahydrofolate + 5-Amino-1-(5-Phospho-D-ribosyl)imidazole-4-carboxamide <-> 5-Formamido-1-(5-phospho-D-ribosyl)imidazole-4-carboxamide + 5,6,7,8-Tetrahydrofolate in the cytosol. Phosphoribosylaminoimidazolecarboxamide formyltransferase (EC 2.1.2.3), encoded by WP_072735971.1.
- H2O + IMP <-> 5-Formamido-1-(5-phospho-D-ribosyl)imidazole-4-carboxamide in the cytosol. IMP cyclohydrolase (EC 3.5.4.10), encoded by WP_072735971.1.
- 10-Formyltetrahydrofolate + N1-(5-Phospho-D-ribosyl)glycinamide <-> N2-Formyl-N1-(5-phospho-D-ribosyl)glycinamide + H+ + 5,6,7,8-Tetrahydrofolate in the cytosol. Phosphoribosylglycinamide formyltransferase (EC 2.1.2.2), encoded by WP_083342790.1.
- ATP + N2-Formyl-N1-(5-phospho-D-ribosyl)glycinamide + L-Glutamine + H2O -> ADP + 2-(Formamido)-N1-(5-phospho-D-ribosyl)acetamidine + L-Glutamate + H+ + Phosphate in the cytosol. Phosphoribosylformylglycinamidine synthase (EC 6.3.5.3), encoded by WP_072736152.1 and WP_072736163.1.
- ATP + 2-(Formamido)-N1-(5-phospho-D-ribosyl)acetamidine -> ADP + 5-amino-1-(5-phospho-D-ribosyl)imidazole + 2 H+ + Phosphate in the cytosol. Phosphoribosylaminoimidazole synthase (EC 6.3.3.1), encoded by WP_072736147.1.
- L-Aspartate + Carbamoyl phosphate -> N-Carbamoyl-L-aspartate + H+ + Phosphate in the cytosol. Aspartate carbamoyltransferase (EC 2.1.3.2), encoded by WP_072738168.1.
- (S)-Dihydroorotate + H2O <-> N-Carbamoyl-L-aspartate + H+ in the cytosol. Dihydroorotase (EC 3.5.2.3), encoded by WP_083343114.1.
- ATP + L-Glutamine + H2O + UTP -> ADP + CTP + L-Glutamate + 2 H+ + Phosphate in the cytosol. CTP synthase (glutamine) (EC 6.3.4.2), encoded by WP_072740335.1.
- (S)-Dihydroorotate + Ubiquinone-8 -> Orotate + Ubiquinol-8 in the cytosol. Dihydoorotic acid dehydrogenase (quinone8), encoded by WP_072739054.1.
- Orotidine 5'-phosphate + Diphosphate <-> Orotate + 5-Phospho-alpha-D-ribose 1-diphosphate in the cytosol. Orotate phosphoribosyltransferase (EC 2.4.2.10), encoded by WP_072739395.1.
- L-Glutamine + H2O + 5-Phospho-alpha-D-ribose 1-diphosphate -> L-Glutamate + Diphosphate + 5-Phospho-beta-D-ribosylamine in the cytosol. Glutamine phosphoribosyldiphosphate amidotransferase (EC 2.4.2.14), encoded by WP_072736148.1 or WP_072737782.1.
- ATP + Glycine + 5-Phospho-beta-D-ribosylamine <-> ADP + N1-(5-Phospho-D-ribosyl)glycinamide + H+ + Phosphate in the cytosol. Phosphoribosylglycinamide synthase (EC 6.3.4.13), encoded by WP_072736186.1.
- ATP + Formate + N1-(5-Phospho-D-ribosyl)glycinamide -> ADP + N2-Formyl-N1-(5-phospho-D-ribosyl)glycinamide + H+ + Phosphate in the cytosol. GAR transformylase-T (EC 2.1.2.-), encoded by WP_072738906.1.
- (S)-Dihydroorotate + Menaquinone 8 -> Menaquinol 8 + Orotate in the cytosol. Dihydroorotic acid (menaquinone-8), encoded by WP_072739054.1.
- H2O + IMP + NAD+ -> H+ + NADH + Xanthosine 5'-phosphate in the cytosol. IMP dehydrogenase (EC 1.1.1.205), encoded by WP_072736639.1 and WP_072736640.1 and WP_072738242.1.
- ATP + L-Glutamine + H2O + Xanthosine 5'-phosphate -> AMP + L-Glutamate + GMP + 2 H+ + Diphosphate in the cytosol. GMP synthase (EC 6.3.5.2), encoded by WP_072736637.1.
- H+ + Orotidine 5'-phosphate -> CO2 + UMP in the cytosol. Orotidine-5'-phosphate decarboxylase (EC 4.1.1.23), encoded by WP_072738172.1.
- 5-amino-1-(5-phospho-D-ribosyl)imidazole-4-carboxylate + L-Aspartate + ATP -> (S)-2-[5-Amino-1-(5-phospho-D-ribosyl)imidazole-4-carboxamido]succinate + ADP + H+ + Phosphate in the cytosol. Phosphoribosylaminoimidazolesuccinocarboxamide synthase (EC 6.3.2.6), encoded by WP_072736357.1.